Path2Models BMID000000142240: Pentose and glucuronate interconversions
Organism: Ajellomyces capsulata (strain NAm1 / WU24)
5 reactions and 5 genes.
The model assigns no subsystems; reactions are grouped by the KEGG pathway of their KEGG reaction, so a group may be only a fragment of its pathway. Arrows are two-way because the pipeline did not curate directions.

reaction | equation | compartment | EC | gene rule | PMID
MNXR4653_i: D-Ribulose-5-phosphate 3-epimerase | D-xylulose 5-phosphate(2-) <=> D-ribulose 5-phosphate(2-) | intracellular | 5.1.3.1 | HCAG_08275 | -
MNXR35620_i: ATP:D-xylulose 5-phosphotransferase | H(+) + D-xylulose 5-phosphate(2-) + ADP <=> ATP + D-Xylulose | intracellular | 2.7.1.17 | HCAG_04677 | -
MNXR37123_i: UTP:alpha-D-glucose-1-phosphate uridylyltransferase | H(+) + diphosphate(3-) + UDP-D-glucose(2-) <=> H(+) + UTP (3-) + alpha-D-glucose 1-phosphate(2-) | intracellular | 2.7.7.9 | HCAG_04467 | -
MNXR6834_i: 2-Dehydro-3-deoxy-D-gluconate:NAD+ 5-oxidoreductase | H(+) + NADH(2-) + 3-deoxy-D-glycero-hexo-2,5-diulosonate <=> 2-dehydro-3-deoxy-D-gluconate + NAD(+) | intracellular | 1.1.1.125, 1.1.1.127 | HCAG_02321 | -
MNXR5727_i: 2,5-dioxopentanoate:NADP+ 5-oxidoreductase | H2O + NADP(+) + 2,5-dioxopentanoate <=> 2 H(+) + 2-oxoglutarate + NADPH | intracellular | 1.2.1.-, 1.2.1.26, 1.2.1.3 | HCAG_08367 | -